One subsystem of EMBL GEMs Aquimonas voraii DSM 16957, a genome-scale metabolic model of Aquimonas voraii DSM 16957: 6 reactions and 4 genes.
The model file names no subsystems; reactions are grouped by the subsystem or pathway that their identifiers have in BiGG, VMH, KEGG or MetaCyc, so a group may be only a fragment of its pathway.

reaction | equation | compartment | EC | gene rule | PMID
4 Hydroxyphenylpyruvateoxygen oxidoreductase | 3-(4-Hydroxyphenyl)pyruvate + O2 => CO2 + Homogentisate | cytosol | 1.13.11.27 | WP_091241828.1 | -
Homogentisateoxygen 1 2 oxidoreductase  decyclizing | O2 + Homogentisate => H+ + 4 Maleylacetoacetate | cytosol | 1.13.11.5 | WP_091241830.1 | -
Maleylacetoacetate isomerase | 4 Maleylacetoacetate => 4 Fumarylacetoacetate | cytosol | 5.2.1.2 | WP_091241835.1 | -
Fumarylacetoacetase | H2O + 4 Fumarylacetoacetate => Acetoacetate + Fumarate + H+ | cytosol | 3.7.1.2 | - | -
2-hydroxyhepta-2,4-diene-1,7-dioate isomerase | 2-Hydroxyhepta-2-4-dienedioate <=> 2-Oxohept-3-ene-1,7-dioate | cytosol | - | WP_091239990.1 | -
2-oxo-hept-3-ene-1,7-dioate hydratase | H2O + 2-Oxohept-3-ene-1,7-dioate => 2,4-Dihydroxyhept-2-enedioate | cytosol | 4.2.1.- | - | -

Genes: WP_091241828.1, WP_091241830.1, WP_091239990.1, WP_091241835.1

Subsystem: Tyrosine metabolism